Molybdopterin biosynthesis in Cycloclasticus zancles 78-ME

Genome GCF_000442595.1 (Gammaproteobacteria); 9 of 12 orthologous groups present.

- MoaA, GTP 3',8-cyclase MoaA (COG2896; EC 4.1.99.22): CYCME_RS02990 (WP_015006646.1, 338 aa)
  GTP + AH2 + S-adenosyl-L-methionine = (8S)-3',8-cyclo-7,8-dihydroguanosine 5'-triphosphate + 5'-deoxyadenosine + L-methionine + A + H(+)
- MoaC, Molybdenum cofactor biosynthesis enzyme MoaC (COG0315; EC 4.6.1.17): CYCME_RS02760 (WP_020932093.1, 160 aa)
  (8S)-3',8-cyclo-7,8-dihydroguanosine 5'-triphosphate = cyclic pyranopterin phosphate + diphosphate
- MoaE, Molybdopterin synthase catalytic subunit MoaE (COG0314; EC 2.8.1.12): CYCME_RS02770 (WP_016390531.1, 150 aa)
  2 [molybdopterin-synthase sulfur-carrier protein]-C-terminal-Gly-aminoethanethioate + cyclic pyranopterin phosphate + H2O = molybdopterin + 2 [molybdopterin-synthase sulfur-carrier protein]-C-terminal Gly-Gly + 2 H(+)
- MoaD, Molybdopterin synthase sulfur carrier subunit MoaD (COG1977; EC 2.8.1.12): CYCME_RS01530 (WP_015006919.1, 84 aa), CYCME_RS02765 (WP_020932094.1, 89 aa)
  2 [molybdopterin-synthase sulfur-carrier protein]-C-terminal-Gly-aminoethanethioate + cyclic pyranopterin phosphate + H2O = molybdopterin + 2 [molybdopterin-synthase sulfur-carrier protein]-C-terminal Gly-Gly + 2 H(+)
- MobA, Molybdopterin-guanine dinucleotide biosynthesis protein A (COG0746; EC 2.7.7.77): CYCME_RS05020 (WP_020162372.1, 212 aa)
  Mo-molybdopterin + GTP + H(+) = Mo-molybdopterin guanine dinucleotide + diphosphate
- MobB, Molybdopterin-guanine dinucleotide biosynthesis adapter protein (COG1763): CYCME_RS04730 (WP_015006304.1, 180 aa)
- ThiF, Molybdopterin biosynthesis adenylyltransferase (COG0476; EC 2.7.7.80): CYCME_RS10600 (WP_236886358.1, 238 aa)
  [molybdopterin-synthase sulfur-carrier protein]-C-terminal Gly-Gly + ATP + H(+) = [molybdopterin-synthase sulfur-carrier protein]-C-terminal Gly-Gly-AMP + diphosphate
- MoeA, Molybdopterin Mo-transferase (COG0303; EC 2.10.1.1): CYCME_RS03815 (WP_020932184.1, 422 aa), CYCME_RS04725 (WP_020932271.1, 408 aa)
  adenylyl-molybdopterin + molybdate = Mo-molybdopterin + AMP + H(+)
- MoaB, Molybdopterin adenylyltransferase MoaB/MogA (COG0521; EC 2.7.7.75): CYCME_RS02540 (WP_015006724.1, 174 aa)
  molybdopterin + ATP + H(+) = adenylyl-molybdopterin + diphosphate
Not found in this genome: ModA (COG0725), ModB (COG4149), ModC (COG4148)
